MapMan bin: Protein homeostasis > proteolysis > serine-type peptidase activities > S8-class protease (subtilisin) families > protease (SBT2)
Species: Selaginella moellendorffii
Database: MapMan bin assignment (PLAZA 5.0)
Identifier: 19.4.2.1.2
Parent bin: Protein homeostasis > proteolysis > serine-type peptidase activities > S8-class protease (subtilisin) families

Genes assigned to this bin (4):
SMO141G0069 SMO141G0279 SMO351G0629 SMO356G0116
